pAo_NRRL_5589 (panAsp-GEM): Folate biosynthesis
Organism: Aspergillus oryzae
23 reactions and 23 genes.

1. 5-formyltetrahydrofolate cyclo-ligase, EC 6.3.3.2
   ATP + 10-formyltetrahydrofolate + 4 hydrogen => ADP + 5-methyltetrahydrofolate + phosphate  (cytoplasm)
   Genes: cluster_11381

2. GTP cyclohydrolase I, EC 3.5.4.16
   GTP + H2O => 7,8-dihydroneopterin 3'-triphosphate + formate  (cytoplasm)
   Genes: cluster_15055 or cluster_324

3. Alkaline phosphatase, EC 3.1.3.1
   7,8-dihydroneopterin 3'-triphosphate + 3 H2O => 7,8-dihydroneopterin + 3 phosphate  (cytoplasm)
   Genes: cluster_1775 or cluster_4422 or cluster_5115 or cluster_8276

4. Dihydroneopterin aldolase, EC 4.1.2.25
   7,8-dihydroneopterin => 2-amino-6-(hydroxymethyl)-7,8-dihydropteridin-4-ol + glycoaldehyde  (cytoplasm)
   Genes: cluster_9087

5. Dihydroneopterin aldolase, EC 2.7.6.3
   2-amino-6-(hydroxymethyl)-7,8-dihydropteridin-4-ol + ATP => (2-amino-4-hydroxy-7,8-dihydropteridin-6-yl)methyl trihydrogen diphosphate + AMP  (cytoplasm)
   Genes: cluster_9087

6. Dihydroneopterin aldolase, EC 2.5.1.15
   (2-amino-4-hydroxy-7,8-dihydropteridin-6-yl)methyl trihydrogen diphosphate + 4-aminobenzoate => dihydropteroate + diphosphate  (cytoplasm)
   Genes: cluster_9087

7. Folylpolyglutamate synthetase, EC 6.3.2.12
   ATP + dihydropteroate + L-glutamate => ADP + dihydrofolate + phosphate  (cytoplasm)
   Genes: cluster_10127

8. Dihydrofolate reductase, EC 1.5.1.3
   dihydrofolate + NADPH => tetrahydrofolate + NADP(+)  (cytoplasm)
   Genes: cluster_13898

9. Folylpolyglutamate synthetase, EC 6.3.2.17
   ATP + L-glutamate + tetrahydrofolate <=> ADP + phosphate + tetrahydrofolyl-(Glu)n  (cytoplasm)
   Genes: cluster_10127 or cluster_1501 or cluster_7716

10. Glycine hydroxymethyltransferase, EC 2.1.2.1
   L-serine + tetrahydrofolate <=> glycine + 5,10-methylenetetrahydrofolate + H2O  (cytoplasm)
   Genes: cluster_596

11. Methylenetetrahydrofolate dehydrogenase (NAD), EC 1.5.1.15
   5,10-methylenetetrahydrofolate + NAD(+) => 5,10-methenyltetrahydrofolate + NADH  (cytoplasm)
   Genes: cluster_12582 or cluster_13377

12. Dihydroneopterin aldolase, EC 2.5.1.15
   2-amino-6-(hydroxymethyl)-7,8-dihydropteridin-4-ol + 4-aminobenzoate => dihydropteroate + H2O  (cytoplasm)
   Genes: cluster_9087

13. Dihydrofolate reductase, EC 1.5.1.3
   dihydrofolate + NADPH => NADP(+) + tetrahydrofolate  (mitochondrion)
   Genes: cluster_9201

14. Methylenetetrahydrofolate dehydrogenase (NADP), EC 1.5.1.5
   5,10-methylenetetrahydrofolate + NADP(+) => 5,10-methenyltetrahydrofolate + NADPH  (mitochondrion)
   Genes: cluster_458

15. Methylenetetrahydrofolate dehydrogenase (NADP), EC 6.3.4.3
   ATP + formate + tetrahydrofolate => ADP + 10-formyltetrahydrofolate + phosphate  (mitochondrion)
   Genes: cluster_458

16. Methylenetetrahydrofolate dehydrogenase (NADP), EC 3.5.4.9
   10-formyltetrahydrofolate => H2O + 5,10-methenyltetrahydrofolate  (mitochondrion)
   Genes: cluster_458

17. 5-formyltetrahydrofolate cyclo-ligase, EC 6.3.3.2
   ATP + 10-formyltetrahydrofolate + 4 H(+) => ADP + 5-methyltetrahydrofolate + phosphate  (mitochondrion)
   Genes: cluster_11381

18. Methionyl-tRNA formyltransferase, EC 2.1.2.9
   10-formyltetrahydrofolate + H2O + L-methionyl-tRNA(Met) => N-formylmethionyl-tRNA(fMet) + tetrahydrofolate  (mitochondrion)
   Genes: cluster_12784 or cluster_1555

19. Glycine hydroxymethyltransferase, EC 2.1.2.1
   L-serine + tetrahydrofolate <=> glycine + 5,10-methylenetetrahydrofolate + H2O  (mitochondrion)
   Genes: cluster_596

20. Methylenetetrahydrofolate reductase, EC 1.5.1.20
   5,10-methylenetetrahydrofolate + NADPH => 5-methyltetrahydrofolate + NADP(+)  (mitochondrion)
   Genes: cluster_4075 or cluster_5686

21. Para-aminobenzoate synthase, EC 6.3.5.8
   chorismate + L-glutamine => 4-amino-4-deoxychorismate + L-glutamate  (cytoplasm)
   Genes: cluster_3423

22. Aminodeoxychorismate lyase, EC 4.1.3.38
   4-amino-4-deoxychorismate => 4-aminobenzoate + pyruvate  (cytoplasm)

23. Formyltetrahydrofolate deformylase, EC 3.5.1.10
   10-formyltetrahydrofolate + H2O => formate + tetrahydrofolate  (cytoplasm)
   Genes: cluster_13816